Organism: Streptomyces regalis. Proteins placed by automatic annotation (unreviewed entries).

Member: beta-ketoacyl-[acyl-carrier-protein] synthase III (EC 2.3.1.180). Genes: fabH (ADL12_10070, A0A0X3VBL6), fabH (ADL12_27875, A0A117MQ81)
  malonyl-[ACP] + acetyl-CoA + H(+) = 3-oxobutanoyl-[ACP] + CO2 + CoA [RHEA:12080]
Member: 3-oxoacyl-[acyl-carrier-protein] reductase (EC 1.1.1.100). Genes: ADL12_08660 (A0A0X3VDM4)
  a (3R)-hydroxyacyl-[ACP] + NADP(+) = a 3-oxoacyl-[ACP] + NADPH + H(+) [RHEA:17397]
Member: beta-ketoacyl-[acyl-carrier-protein] synthase I (EC 2.3.1.41); beta-ketoacyl-[acyl-carrier-protein] synthase II (EC 2.3.1.179). Genes: ADL12_27865 (A0A101JMU5), ADL12_23725 (A0A101JSM9)
  a fatty acyl-[ACP] + malonyl-[ACP] + H(+) = a 3-oxoacyl-[ACP] + holo-[ACP] + CO2 [RHEA:22836]
  (9Z)-hexadecenoyl-[ACP] + malonyl-[ACP] + H(+) = 3-oxo-(11Z)-octadecenoyl-[ACP] + holo-[ACP] + CO2 [RHEA:55040]
Other members. Genes: acpP (ADL12_05180, A0A0X3VK07), acpP (ADL12_27870, A0A117MQ99), acpP (ADL12_23730, A0A117MRR9)

Pathway: fatty acid biosynthesis (lipid metabolism) in Streptomyces regalis.
